# Lipid metabolism > lipid degradation > triacylglycerol lipase activities > diacyl-/triacylglycerol lipase activities

Organism: Oropetium thomaeum
Source: MapMan bin assignment (PLAZA 5.0)

Lipid metabolism > lipid degradation > triacylglycerol lipase activities > diacyl-/triacylglycerol lipase activities > lipase (Patatin/SDP) (2):
Ot_Chr10_g17063, Ot_Chr3_g12595

Lipid metabolism > lipid degradation > triacylglycerol lipase activities > diacyl-/triacylglycerol lipase activities > lipase (LIP) (7):
Ot_Chr2_g06237, Ot_Chr2_g06241, Ot_Chr2_g06245, Ot_Chr2_g15825, Ot_Chr6_g09011, Ot_Chr9_g14706, Ot_Chr9_gn39420

Lipid metabolism > lipid degradation > triacylglycerol lipase activities > diacyl-/triacylglycerol lipase activities > lipase (OBL) (4):
Ot_Chr2_g17167, Ot_Chr1_g04322, Ot_Un210_g02979, Ot_Chr6_g01929

Identifier: 5.7.1.2
Parent bin: Lipid metabolism > lipid degradation > triacylglycerol lipase activities
Child terms with annotated genes: Lipid metabolism > lipid degradation > triacylglycerol lipase activities > diacyl-/triacylglycerol lipase activities > lipase (Patatin/SDP) (2); Lipid metabolism > lipid degradation > triacylglycerol lipase activities > diacyl-/triacylglycerol lipase activities > lipase (LIP) (7); Lipid metabolism > lipid degradation > triacylglycerol lipase activities > diacyl-/triacylglycerol lipase activities > lipase (OBL) (4)
